Organism: Falsibacillus pallidus. Proteins placed by automatic annotation (unreviewed entries).

Sub-pathway: L-histidine from 5-phospho-alpha-D-ribose 1-diphosphate
Step 1 of 9: ATP phosphoribosyltransferase (EC 2.4.2.17). Genes: hisG (DFR59_11049, A0A370GBA7)
  1-(5-phospho-beta-D-ribosyl)-ATP + diphosphate = 5-phospho-alpha-D-ribose 1-diphosphate + ATP [RHEA:18473]
Step 3 of 9: phosphoribosyl-AMP cyclohydrolase (EC 3.5.4.19); phosphoribosyl-ATP diphosphatase (EC 3.6.1.31). Genes: hisI (DFR59_11055, A0A370GF69)
  1-(5-phospho-beta-D-ribosyl)-5'-AMP + H2O = 1-(5-phospho-beta-D-ribosyl)-5-[(5-phospho-beta-D-ribosylamino)methylideneamino]imidazole-4-carboxamide [RHEA:20049]
  1-(5-phospho-beta-D-ribosyl)-ATP + H2O = 1-(5-phospho-beta-D-ribosyl)-5'-AMP + diphosphate + H(+) [RHEA:22828]
Step 4 of 9: 1-(5-phosphoribosyl)-5-[(5-phosphoribosylamino)methylideneamino]imidazole-4-carboxamide isomerase (EC 5.3.1.16). Genes: hisA (DFR59_11053, A0A370GB49)
  1-(5-phospho-beta-D-ribosyl)-5-[(5-phospho-beta-D-ribosylamino)methylideneamino]imidazole-4-carboxamide = 5-[(5-phospho-1-deoxy-D-ribulos-1-ylimino)methylamino]-1-(5-phospho-beta-D-ribosyl)imidazole-4-carboxamide [RHEA:15469]
Step 5 of 9: imidazole glycerol-phosphate synthase (EC 4.3.2.10). Genes: hisF (DFR59_11054, A0A370GGG2)
  5-[(5-phospho-1-deoxy-D-ribulos-1-ylimino)methylamino]-1-(5-phospho-beta-D-ribosyl)imidazole-4-carboxamide + L-glutamine = D-erythro-1-(imidazol-4-yl)glycerol 3-phosphate + 5-amino-1-(5-phospho-beta-D-ribosyl)imidazole-4-carboxamide + L-glutamate + H(+) [RHEA:24793]
Step 5 of 9: imidazole glycerol-phosphate synthase (EC 4.3.2.10); glutaminase (EC 3.5.1.2). Genes: hisH (DFR59_11052, A0A370GBF0)
  5-[(5-phospho-1-deoxy-D-ribulos-1-ylimino)methylamino]-1-(5-phospho-beta-D-ribosyl)imidazole-4-carboxamide + L-glutamine = D-erythro-1-(imidazol-4-yl)glycerol 3-phosphate + 5-amino-1-(5-phospho-beta-D-ribosyl)imidazole-4-carboxamide + L-glutamate + H(+) [RHEA:24793]
  L-glutamine + H2O = L-glutamate + NH4(+) [RHEA:15889]
Step 6 of 9: imidazoleglycerol-phosphate dehydratase (EC 4.2.1.19). Genes: hisB (DFR59_11051, A0A370GCV2)
  D-erythro-1-(imidazol-4-yl)glycerol 3-phosphate = 3-(imidazol-4-yl)-2-oxopropyl phosphate + H2O [RHEA:11040]
Step 7 of 9: histidinol-phosphate transaminase (EC 2.6.1.9). Genes: hisC (DFR59_10446, A0A370GIG1)
  L-histidinol phosphate + 2-oxoglutarate = 3-(imidazol-4-yl)-2-oxopropyl phosphate + L-glutamate [RHEA:23744]
Step 8 of 9: histidinol-phosphatase (EC 3.1.3.15). Genes: DFR59_1249 (A0A370FZH5), DFR59_103361 (A0A370GLR2)
  L-histidinol phosphate + H2O = L-histidinol + phosphate [RHEA:14465]
Step 9 of 9: histidinol dehydrogenase (EC 1.1.1.23). Genes: hisD (DFR59_11050, A0A370GDA5)
  L-histidinol + 2 NAD(+) + H2O = L-histidine + 2 NADH + 3 H(+) [RHEA:20641]

Not placed at a step:
Other members. Genes: hisZ (DFR59_11048, A0A370GBH2)

Pathway: L-histidine biosynthesis (amino-acid biosynthesis) in Falsibacillus pallidus.
